Galactose metabolism in Paecilomyces variotii

Class: Carbohydrate metabolism. Proteins placed by automatic annotation (unreviewed entries).

Member: UDP-glucose--hexose-1-phosphate uridylyltransferase (EC 2.7.7.12). Genes: C8Q69DRAFT_186633 (A0A443HI32)
  alpha-D-galactose 1-phosphate + UDP-alpha-D-glucose = alpha-D-glucose 1-phosphate + UDP-alpha-D-galactose [RHEA:13989]
Member: UDP-glucose 4-epimerase (EC 5.1.3.2). Genes: C8Q69DRAFT_152390 (A0A443I1F5)
  UDP-alpha-D-glucose = UDP-alpha-D-galactose [RHEA:22168]
